AGORA2 Streptococcus sobrinus TCI 50: Glycerophospholipid metabolism (part 2 of 2)
Organism: Streptococcus sobrinus TCI 50
162 reactions and 15 genes.

80. Phosphatidylglycerol synthase (n-C12:0) (PGSA120), EC 2.7.8.5
   CDP-1,2-didodecanoylglycerol + Glycerol 3-phosphate => CMP + H+ + Phosphatidylglycerophosphate (didodecanoyl, n-C12:0)  (cytosol)
   Genes: K13_RS0104860

81. phosphatidylglycerol phosphate phosphatase (n-C14:0) (PGPP120), EC 3.1.3.27
   H2O + Phosphatidylglycerophosphate (didodecanoyl, n-C12:0) => Phosphatidylglycerol (didodecanoyl, n-C12:0) + phosphate  (cytosol)
   Genes: K13_RS0103910

82. diacylglycerol kinase (n-C14:0) (DAGK140), EC 2.7.1.107
   1,2-Diacyl-sn-glycerol (ditetradecanoyl, n-C14:0) + ATP => ADP + H+ + 1,2-ditetradecanoyl-sn-glycerol 3-phosphate  (cytosol)
   Genes: K13_RS0105445

83. diacylglycerol kinase (n-C14:1) (DAGK141), EC 2.7.1.107
   1,2-Diacyl-sn-glycerol (ditetradec-7-enoyl, n-C14:1) + ATP => ADP + H+ + 1,2-ditetradec-7-enoyl-sn-glycerol 3-phosphate  (cytosol)
   Genes: K13_RS0105445

84. CDP-diacylglycerol synthetase (n-C14:1) (DASYN141), EC 2.7.7.41
   CTP + H+ + 1,2-ditetradec-7-enoyl-sn-glycerol 3-phosphate => CDP-1,2-ditetradec-7-enoylglycerol + Diphosphate  (cytosol)
   Genes: K13_RS0105905

85. Phosphatidylglycerol synthase (n-C14:1) (PGSA141), EC 2.7.8.5
   CDP-1,2-ditetradec-7-enoylglycerol + Glycerol 3-phosphate => CMP + H+ + Phosphatidylglycerophosphate (ditetradec-7-enoyl, n-C14:1)  (cytosol)
   Genes: K13_RS0104860

86. phosphatidylglycerol phosphate phosphatase (n-C14:1) (PGPP141), EC 3.1.3.27
   H2O + Phosphatidylglycerophosphate (ditetradec-7-enoyl, n-C14:1) => Phosphatidylglycerol (ditetradec-7-enoyl, n-C14:1) + phosphate  (cytosol)
   Genes: K13_RS0103910

87. diacylglycerol kinase (n-C16:0) (DAGK160), EC 2.7.1.107
   1,2-Diacyl-sn-glycerol (dihexadecanoyl, n-C16:0) + ATP => ADP + H+ + 1,2-dihexadecanoyl-sn-glycerol 3-phosphate  (cytosol)
   Genes: K13_RS0105445

88. diacylglycerol kinase (n-C16:1) (DAGK161), EC 2.7.1.107
   1,2-Diacyl-sn-glycerol (dihexadec-9-enoyl, n-C16:1) + ATP => ADP + H+ + 1,2-dihexadec-9-enoyl-sn-glycerol 3-phosphate  (cytosol)
   Genes: K13_RS0105445

89. CDP-diacylglycerol synthetase (n-C16:1) (DASYN161), EC 2.7.7.41
   CTP + H+ + 1,2-dihexadec-9-enoyl-sn-glycerol 3-phosphate => CDP-1,2-dihexadec-9-enoylglycerol + Diphosphate  (cytosol)
   Genes: K13_RS0105905

90. Phosphatidylglycerol synthase (n-C16:1) (PGSA161), EC 2.7.8.5
   CDP-1,2-dihexadec-9-enoylglycerol + Glycerol 3-phosphate => CMP + H+ + Phosphatidylglycerophosphate (dihexadec-9-enoyl, n-C16:1)  (cytosol)
   Genes: K13_RS0104860

91. phosphatidylglycerol phosphate phosphatase (n-C16:1) (PGPP161), EC 3.1.3.27
   H2O + Phosphatidylglycerophosphate (dihexadec-9-enoyl, n-C16:1) => Phosphatidylglycerol (dihexadec-9-enoyl, n-C16:1) + phosphate  (cytosol)
   Genes: K13_RS0103910

92. diacylglycerol kinase (n-C18:0) (DAGK180), EC 2.7.1.107
   1,2-Diacyl-sn-glycerol (dioctadecanoyl, n-C18:0) + ATP => ADP + H+ + 1,2-dioctadecanoyl-sn-glycerol 3-phosphate  (cytosol)
   Genes: K13_RS0105445

93. diacylglycerol kinase (n-C18:1) (DAGK181), EC 2.7.1.107
   1,2-Diacyl-sn-glycerol (dioctadec-11-enoyl, n-C18:1) + ATP => ADP + H+ + 1,2-dioctadec-11-enoyl-sn-glycerol 3-phosphate  (cytosol)
   Genes: K13_RS0105445

94. CDP-diacylglycerol synthetase (n-C18:1) (DASYN181), EC 2.7.7.41
   CTP + H+ + 1,2-dioctadec-11-enoyl-sn-glycerol 3-phosphate => CDP-1,2-dioctadec-11-enoylglycerol + Diphosphate  (cytosol)
   Genes: K13_RS0105905

95. Phosphatidylglycerol synthase (n-C18:1) (PGSA181), EC 2.7.8.5
   CDP-1,2-dioctadec-11-enoylglycerol + Glycerol 3-phosphate => CMP + H+ + Phosphatidylglycerophosphate (dioctadec-11-enoyl, n-C18:1)  (cytosol)
   Genes: K13_RS0104860

96. phosphatidylglycerol phosphate phosphatase (n-C18:1) (PGPP181), EC 3.1.3.27
   H2O + Phosphatidylglycerophosphate (dioctadec-11-enoyl, n-C18:1) => Phosphatidylglycerol (dioctadec-11-enoyl, n-C18:1) + phosphate  (cytosol)
   Genes: K13_RS0103910

97. Glycerophosphodiester Phosphodiesterase (Glycerophosphocholine) (GPDDA1), EC 3.1.4.2, 3.1.4.46
   sn-Glycero-3-phosphocholine + H2O => Choline + Glycerol 3-phosphate + H+  (cytosol)
   Genes: K13_RS0102980

98. glycerol-3-phosphate acyltransferase (C12:0) (G3PAT120), EC 2.3.1.15
   Dodecanoyl-ACP (n-C12:0ACP) + Glycerol 3-phosphate => 1-acyl-sn-glycerol 3-phosphate(2-) + acyl carrier protein  (cytosol)
   Genes: K13_RS0100825 and K13_RS0103535

99. 1-tetradecanoyl-sn-glycerol 3-phosphate O-acyltransferase (n-C12:0) (AGPAT120), EC 2.3.1.51
   1-acyl-sn-glycerol 3-phosphate(2-) + Dodecanoyl-ACP (n-C12:0ACP) => acyl carrier protein + 1,2-didodecanoyl-sn-glycerol 3-phosphate  (cytosol)
   Genes: K13_RS0100645

100. Lysophospholipase L1 (2-acylglycerophosphotidate, n-C12:0) (LPLIPAL1A120), EC 3.1.1.5
   1-acyl-sn-glycerol 3-phosphate(2-) + H2O => laurate + Glycerol 3-phosphate + H+  (cytosol)
   Genes: K13_RS0103150

101. glycerol-3-phosphate acyltransferase (C14:0) (G3PAT140), EC 2.3.1.15
   Glycerol 3-phosphate + Myristoyl-ACP (n-C14:0ACP) => 1-tetradecanoyl-sn-glycerol 3-phosphate + acyl carrier protein  (cytosol)
   Genes: K13_RS0103535 and K13_RS0100825

102. 1-tetradecanoyl-sn-glycerol 3-phosphate O-acyltransferase (n-C14:0) (AGPAT140), EC 2.3.1.51
   1-tetradecanoyl-sn-glycerol 3-phosphate + Myristoyl-ACP (n-C14:0ACP) => acyl carrier protein + 1,2-ditetradecanoyl-sn-glycerol 3-phosphate  (cytosol)
   Genes: K13_RS0100645

103. Lysophospholipase L1 (2-acylglycerophosphotidate, n-C14:0) (LPLIPAL1A140), EC 3.1.1.5
   1-tetradecanoyl-sn-glycerol 3-phosphate + H2O => Glycerol 3-phosphate + H+ + tetradecanoate (n-C14:0)  (cytosol)
   Genes: K13_RS0103150

104. glycerol-3-phosphate acyltransferase (C14:1) (G3PAT141), EC 2.3.1.15
   Glycerol 3-phosphate + cis-tetradec-7-enoyl-[acyl-carrier protein] (n-C14:1) => 1-tetradec-7-enoyl-sn-glycerol 3-phosphate + acyl carrier protein  (cytosol)
   Genes: K13_RS0100825 and K13_RS0103535

105. 1-tetradec-7-enoyl-sn-glycerol 3-phosphate O-acyltransferase (n-C14:1) (AGPAT141), EC 2.3.1.51
   1-tetradec-7-enoyl-sn-glycerol 3-phosphate + cis-tetradec-7-enoyl-[acyl-carrier protein] (n-C14:1) => acyl carrier protein + 1,2-ditetradec-7-enoyl-sn-glycerol 3-phosphate  (cytosol)
   Genes: K13_RS0100645

106. Lysophospholipase L1 (2-acylglycerophosphotidate, n-C14:1) (LPLIPAL1A141), EC 3.1.1.5
   1-tetradec-7-enoyl-sn-glycerol 3-phosphate + H2O => Glycerol 3-phosphate + H+ + tetradecenoate (n-C14:1)  (cytosol)
   Genes: K13_RS0103150

107. glycerol-3-phosphate acyltransferase (C16:0) (G3PAT160), EC 2.3.1.15
   Glycerol 3-phosphate + Palmitoyl-ACP (n-C16:0ACP) => 1-hexadecanoyl-sn-glycerol 3-phosphate + acyl carrier protein  (cytosol)
   Genes: K13_RS0103535 and K13_RS0100825

108. 1-hexadecanoyl-sn-glycerol 3-phosphate O-acyltransferase (n-C16:0) (AGPAT160), EC 2.3.1.51
   1-hexadecanoyl-sn-glycerol 3-phosphate + Palmitoyl-ACP (n-C16:0ACP) => acyl carrier protein + 1,2-dihexadecanoyl-sn-glycerol 3-phosphate  (cytosol)
   Genes: K13_RS0100645

109. Lysophospholipase L1 (2-acylglycerophosphotidate, n-C16:0) (LPLIPAL1A160), EC 3.1.1.5
   1-hexadecanoyl-sn-glycerol 3-phosphate + H2O => Glycerol 3-phosphate + H+ + Hexadecanoate (n-C16:0)  (cytosol)
   Genes: K13_RS0103150

110. glycerol-3-phosphate acyltransferase (C16:1) (G3PAT161), EC 2.3.1.15
   Glycerol 3-phosphate + cis-hexadec-9-enoyl-[acyl-carrier protein] (n-C16:1) => 1-hexadec-9-enoyl-sn-glycerol 3-phosphate + acyl carrier protein  (cytosol)
   Genes: K13_RS0103535 and K13_RS0100825

111. 1-hexadec-7-enoyl-sn-glycerol 3-phosphate O-acyltransferase (n-C16:1) (AGPAT161), EC 2.3.1.51
   1-hexadec-9-enoyl-sn-glycerol 3-phosphate + cis-hexadec-9-enoyl-[acyl-carrier protein] (n-C16:1) => acyl carrier protein + 1,2-dihexadec-9-enoyl-sn-glycerol 3-phosphate  (cytosol)
   Genes: K13_RS0100645

112. Lysophospholipase L1 (2-acylglycerophosphotidate, n-C16:1) (LPLIPAL1A161), EC 3.1.1.5
   1-hexadec-9-enoyl-sn-glycerol 3-phosphate + H2O => Glycerol 3-phosphate + H+ + Hexadecenoate (n-C16:1)  (cytosol)
   Genes: K13_RS0103150

113. glycerol-3-phosphate acyltransferase (C18:0) (G3PAT180), EC 2.3.1.15
   Glycerol 3-phosphate + Octadecanoyl-ACP (n-C18:0ACP) => 1-octadecanoyl-sn-glycerol 3-phosphate + acyl carrier protein  (cytosol)
   Genes: K13_RS0103535 and K13_RS0100825

114. 1-octadecanoyl-sn-glycerol 3-phosphate O-acyltransferase (n-C18:0) (AGPAT180), EC 2.3.1.51
   1-octadecanoyl-sn-glycerol 3-phosphate + Octadecanoyl-ACP (n-C18:0ACP) => acyl carrier protein + 1,2-dioctadecanoyl-sn-glycerol 3-phosphate  (cytosol)
   Genes: K13_RS0100645

115. Lysophospholipase L1 (2-acylglycerophosphotidate, n-C18:0) (LPLIPAL1A180), EC 3.1.1.5
   1-octadecanoyl-sn-glycerol 3-phosphate + H2O => Glycerol 3-phosphate + H+ + octadecanoate (n-C18:0)  (cytosol)
   Genes: K13_RS0103150

116. glycerol-3-phosphate acyltransferase (C18:1) (G3PAT181), EC 2.3.1.15
   Glycerol 3-phosphate + cis-octadec-11-enoyl-[acyl-carrier protein] (n-C18:1) => 1-octadec-11-enoyl-sn-glycerol 3-phosphate + acyl carrier protein  (cytosol)
   Genes: K13_RS0103535 and K13_RS0100825

117. 1-octadec-7-enoyl-sn-glycerol 3-phosphate O-acyltransferase (n-C18:1) (AGPAT181), EC 2.3.1.51
   1-octadec-11-enoyl-sn-glycerol 3-phosphate + cis-octadec-11-enoyl-[acyl-carrier protein] (n-C18:1) => acyl carrier protein + 1,2-dioctadec-11-enoyl-sn-glycerol 3-phosphate  (cytosol)
   Genes: K13_RS0100645

118. Lysophospholipase L1 (2-acylglycerophosphotidate, n-C18:1) (LPLIPAL1A181), EC 3.1.1.5
   1-octadec-11-enoyl-sn-glycerol 3-phosphate + H2O => Glycerol 3-phosphate + H+ + octadecenoate (n-C18:1)  (cytosol)
   Genes: K13_RS0103150

119. glycerol-3-phosphate cytidylyltransferase (G3PCT), EC 2.7.7.39
   CTP + Glycerol 3-phosphate + H+ => CDPglycerol + Diphosphate  (cytosol)

120. Glycerol-3-Phosphate Dehydrogenase (NAD) (G3PD1), EC 1.1.1.94
   Glycerol 3-phosphate + NAD+ <=> Dihydroxyacetone phosphate + H+ + NADH  (cytosol)
   Genes: K13_RS0102085

121. glycerol-3-phosphate dehydrogenase (NADP) (G3PD2), EC 1.1.1.94
   Glycerol 3-phosphate + NADP+ => Dihydroxyacetone phosphate + H+ + NADPH  (cytosol)
   Genes: K13_RS0102085

122. anteisopentadecanoyl-Diacylglycerol kinase (IAPDGK), EC 2.7.1.107
   1,2-Dianteisopentadecanoyl-sn-glycerol + ATP => ADP + H+ + 1,2-dianteisopentadecanoyl-sn-glycerol 3-phosphate (12-methyl-tetradecanoyl, anteiso-C15)  (cytosol)
   Genes: K13_RS0105445

123. isohexadecanoyl-Diacylglycerol kinase (IHXDGK), EC 2.7.1.107
   1,2-Diisohexadecanoyl-sn-glycerol + ATP => ADP + H+ + 1,2-diisohexadecanoyl-sn-glycerol 3-phosphate (14-methyl-pentadecanoyl, iso-C16)  (cytosol)
   Genes: K13_RS0105445

124. isopentadecanoyl-Diacylglycerol kinase (IPDGK), EC 2.7.1.107
   1,2-Diisopentadecanoyl-sn-glycerol + ATP => ADP + H+ + 1,2-diisopentadecanoyl-sn-glycerol 3-phosphate (13-methyl-tetradecanoyl, iso-C15)  (cytosol)
   Genes: K13_RS0105445

125. isotetradecanoyl-Diacylglycerol kinase (ITDGK), EC 2.7.1.107
   1,2-Diisotetradecanoyl-sn-glycerol + ATP => ADP + H+ + 1,2-diisotetradecanoyl-sn-glycerol 3-phosphate (12-methyl-tridecanoyl, iso-C14)  (cytosol)
   Genes: K13_RS0105445

126. Lysophospholipase L1 (2-acylglycerophosphoethanolamine, n-C12:0) (LPLIPAL1E120), EC 3.1.1.5
   1-Acyl-sn-glycero-3-phosphoethanolamine (n-C12:0) + H2O => laurate + sn-Glycero-3-phosphoethanolamine + H+  (cytosol)
   Genes: K13_RS0103150

127. Glycerophosphodiester phosphodiesterase (Glycerophosphoethanolamine) (GPDDA2), EC 3.1.4.46
   sn-Glycero-3-phosphoethanolamine + H2O => Ethanolamine + Glycerol 3-phosphate + H+  (cytosol)
   Genes: K13_RS0102980

128. Lysophospholipase L1 (2-acylglycerophosphoethanolamine, n-C14:0) (LPLIPAL1E140), EC 3.1.1.5
   1-Acyl-sn-glycero-3-phosphoethanolamine (n-C14:0) + H2O => sn-Glycero-3-phosphoethanolamine + H+ + tetradecanoate (n-C14:0)  (cytosol)
   Genes: K13_RS0103150

129. Lysophospholipase L1 (2-acylglycerophosphoethanolamine, n-C14:1) (LPLIPAL1E141), EC 3.1.1.5
   1-Acyl-sn-glycero-3-phosphoethanolamine (n-C14:1) + H2O => sn-Glycero-3-phosphoethanolamine + H+ + tetradecenoate (n-C14:1)  (cytosol)
   Genes: K13_RS0103150

130. Lysophospholipase L1 (2-acylglycerophosphoethanolamine, n-C16:0) (LPLIPAL1E160), EC 3.1.1.5
   1-Acyl-sn-glycero-3-phosphoethanolamine (n-C16:0) + H2O => sn-Glycero-3-phosphoethanolamine + H+ + Hexadecanoate (n-C16:0)  (cytosol)
   Genes: K13_RS0103150

131. Lysophospholipase L1 (2-acylglycerophosphoethanolamine, n-C16:1) (LPLIPAL1E161), EC 3.1.1.5
   1-Acyl-sn-glycero-3-phosphoethanolamine (n-C16:1) + H2O => sn-Glycero-3-phosphoethanolamine + H+ + Hexadecenoate (n-C16:1)  (cytosol)
   Genes: K13_RS0103150

132. Lysophospholipase L1 (2-acylglycerophosphoethanolamine, n-C18:0) (LPLIPAL1E180), EC 3.1.1.5
   1-Acyl-sn-glycero-3-phosphoethanolamine (n-C18:0) + H2O => sn-Glycero-3-phosphoethanolamine + H+ + octadecanoate (n-C18:0)  (cytosol)
   Genes: K13_RS0103150

133. Lysophospholipase L1 (2-acylglycerophosphoethanolamine, n-C18:1) (LPLIPAL1E181), EC 3.1.1.5
   1-Acyl-sn-glycero-3-phosphoethanolamine (n-C18:1) + H2O => sn-Glycero-3-phosphoethanolamine + H+ + octadecenoate (n-C18:1)  (cytosol)
   Genes: K13_RS0103150

134. Lysophospholipase L1 (2-acylglycerophosphoglycerol, n-C12:0) (LPLIPAL1G120), EC 3.1.1.5
   1-Acyl-sn-glycero-3-phosphoglycerol (n-C12:0) + H2O => laurate + Glycerophosphoglycerol + H+  (cytosol)
   Genes: K13_RS0103150

135. Glycerophosphodiester phosphodiesterase (Glycerophosphoglycerol) (GPDDA4), EC 3.1.4.46
   Glycerophosphoglycerol + H2O => Glycerol 3-phosphate + Glycerol + H+  (cytosol)
   Genes: K13_RS0102980

136. Lysophospholipase L1 (2-acylglycerophosphoglycerol, n-C14:0) (LPLIPAL1G140), EC 3.1.1.5
   1-Acyl-sn-glycero-3-phosphoglycerol (n-C14:0) + H2O => Glycerophosphoglycerol + H+ + tetradecanoate (n-C14:0)  (cytosol)
   Genes: K13_RS0103150

137. Lysophospholipase L1 (2-acylglycerophosphoglycerol, n-C14:1) (LPLIPAL1G141), EC 3.1.1.5
   1-Acyl-sn-glycero-3-phosphoglycerol (n-C14:1) + H2O => Glycerophosphoglycerol + H+ + tetradecenoate (n-C14:1)  (cytosol)
   Genes: K13_RS0103150

138. Lysophospholipase L1 (2-acylglycerophosphoglycerol, n-C16:0) (LPLIPAL1G160), EC 3.1.1.5
   1-Acyl-sn-glycero-3-phosphoglycerol (n-C16:0) + H2O => Glycerophosphoglycerol + H+ + Hexadecanoate (n-C16:0)  (cytosol)
   Genes: K13_RS0103150

139. Lysophospholipase L1 (2-acylglycerophosphoglycerol, n-C16:1) (LPLIPAL1G161), EC 3.1.1.5
   1-Acyl-sn-glycero-3-phosphoglycerol (n-C16:1) + H2O => Glycerophosphoglycerol + H+ + Hexadecenoate (n-C16:1)  (cytosol)
   Genes: K13_RS0103150

140. Lysophospholipase L1 (2-acylglycerophosphoglycerol, n-C18:0) (LPLIPAL1G180), EC 3.1.1.5
   1-Acyl-sn-glycero-3-phosphoglycerol (n-C18:0) + H2O => Glycerophosphoglycerol + H+ + octadecanoate (n-C18:0)  (cytosol)
   Genes: K13_RS0103150

141. Lysophospholipase L1 (2-acylglycerophosphoglycerol, n-C18:1) (LPLIPAL1G181), EC 3.1.1.5
   1-Acyl-sn-glycero-3-phosphoglycerol (n-C18:1) + H2O => Glycerophosphoglycerol + H+ + octadecenoate (n-C18:1)  (cytosol)
   Genes: K13_RS0103150

142. Lysophospholipase L2 (2-acylglycerophosphotidate, n-C12:0) (LPLIPAL2A120), EC 3.1.1.5
   2-dodecanoyl-sn-glycerol 3-phosphate + H2O => laurate + Glycerol 3-phosphate + 2 H+  (cytosol)
   Genes: K13_RS0103150

143. Lysophospholipase L2 (2-acylglycerophosphotidate, n-C14:0) (LPLIPAL2A140), EC 3.1.1.5
   2-tetradecanoyl-sn-glycerol 3-phosphate + H2O => Glycerol 3-phosphate + 2 H+ + tetradecanoate (n-C14:0)  (cytosol)
   Genes: K13_RS0103150

144. Lysophospholipase L2 (2-acylglycerophosphotidate, n-C14:1) (LPLIPAL2A141), EC 3.1.1.5
   2-tetradec-7-enoyl-sn-glycerol 3-phosphate + H2O => Glycerol 3-phosphate + 2 H+ + tetradecenoate (n-C14:1)  (cytosol)
   Genes: K13_RS0103150

145. Lysophospholipase L2 (2-acylglycerophosphotidate, n-C16:0) (LPLIPAL2A160), EC 3.1.1.5
   2-hexadecanoyl-sn-glycerol 3-phosphate + H2O => Glycerol 3-phosphate + 2 H+ + Hexadecanoate (n-C16:0)  (cytosol)
   Genes: K13_RS0103150

146. Lysophospholipase L2 (2-acylglycerophosphotidate, n-C16:1) (LPLIPAL2A161), EC 3.1.1.5
   2-hexadec-9-enoyl-sn-glycerol 3-phosphate + H2O => Glycerol 3-phosphate + 2 H+ + Hexadecenoate (n-C16:1)  (cytosol)
   Genes: K13_RS0103150

147. Lysophospholipase L2 (2-acylglycerophosphotidate, n-C18:0) (LPLIPAL2A180), EC 3.1.1.5
   2-octadecanoyl-sn-glycerol 3-phosphate + H2O => Glycerol 3-phosphate + 2 H+ + octadecanoate (n-C18:0)  (cytosol)
   Genes: K13_RS0103150

148. Lysophospholipase L2 (2-acylglycerophosphotidate, n-C18:1) (LPLIPAL2A181), EC 3.1.1.5
   2-octadec-11-enoyl-sn-glycerol 3-phosphate + H2O => Glycerol 3-phosphate + 2 H+ + octadecenoate (n-C18:1)  (cytosol)
   Genes: K13_RS0103150

149. Lysophospholipase L2 (2-acylglycerophosphoethanolamine, n-C12:0) (LPLIPAL2E120), EC 3.1.1.5
   2-Acyl-sn-glycero-3-phosphoethanolamine (n-C12:0) + H2O => laurate + sn-Glycero-3-phosphoethanolamine + H+  (cytosol)
   Genes: K13_RS0103150

150. Lysophospholipase L2 (2-acylglycerophosphoethanolamine, n-C14:0) (LPLIPAL2E140), EC 3.1.1.5
   2-Acyl-sn-glycero-3-phosphoethanolamine (n-C14:0) + H2O => sn-Glycero-3-phosphoethanolamine + H+ + tetradecanoate (n-C14:0)  (cytosol)
   Genes: K13_RS0103150

151. Lysophospholipase L2 (2-acylglycerophosphoethanolamine, n-C14:1) (LPLIPAL2E141), EC 3.1.1.5
   2-Acyl-sn-glycero-3-phosphoethanolamine (n-C14:1) + H2O => sn-Glycero-3-phosphoethanolamine + H+ + tetradecenoate (n-C14:1)  (cytosol)
   Genes: K13_RS0103150

152. Lysophospholipase L2 (2-acylglycerophosphoethanolamine, n-C16:0) (LPLIPAL2E160), EC 3.1.1.5
   2-Acyl-sn-glycero-3-phosphoethanolamine (n-C16:0) + H2O => sn-Glycero-3-phosphoethanolamine + H+ + Hexadecanoate (n-C16:0)  (cytosol)
   Genes: K13_RS0103150

153. Lysophospholipase L2 (2-acylglycerophosphoethanolamine, n-C16:1) (LPLIPAL2E161), EC 3.1.1.5
   2-Acyl-sn-glycero-3-phosphoethanolamine (n-C16:1) + H2O => sn-Glycero-3-phosphoethanolamine + H+ + Hexadecenoate (n-C16:1)  (cytosol)
   Genes: K13_RS0103150

154. Lysophospholipase L2 (2-acylglycerophosphoethanolamine, n-C18:0) (LPLIPAL2E180), EC 3.1.1.5
   2-Acyl-sn-glycero-3-phosphoethanolamine (n-C18:0) + H2O => sn-Glycero-3-phosphoethanolamine + H+ + octadecanoate (n-C18:0)  (cytosol)
   Genes: K13_RS0103150

155. Lysophospholipase L2 (2-acylglycerophosphoethanolamine, n-C18:1) (LPLIPAL2E181), EC 3.1.1.5
   2-Acyl-sn-glycero-3-phosphoethanolamine (n-C18:1) + H2O => sn-Glycero-3-phosphoethanolamine + H+ + octadecenoate (n-C18:1)  (cytosol)
   Genes: K13_RS0103150

156. Lysophospholipase L2 (2-acylglycerophosphoglycerol, n-C12:0) (LPLIPAL2G120), EC 3.1.1.5
   2-Acyl-sn-glycero-3-phosphoglycerol (n-C12:0) + H2O => laurate + Glycerophosphoglycerol + H+  (cytosol)
   Genes: K13_RS0103150

157. Lysophospholipase L2 (2-acylglycerophosphoglycerol, n-C14:0) (LPLIPAL2G140), EC 3.1.1.5
   2-Acyl-sn-glycero-3-phosphoglycerol (n-C14:0) + H2O => Glycerophosphoglycerol + H+ + tetradecanoate (n-C14:0)  (cytosol)
   Genes: K13_RS0103150

158. Lysophospholipase L2 (2-acylglycerophosphoglycerol, n-C14:1) (LPLIPAL2G141), EC 3.1.1.5
   2-Acyl-sn-glycero-3-phosphoglycerol (n-C14:1) + H2O => Glycerophosphoglycerol + H+ + tetradecenoate (n-C14:1)  (cytosol)
   Genes: K13_RS0103150

159. Lysophospholipase L2 (2-acylglycerophosphoglycerol, n-C16:0) (LPLIPAL2G160), EC 3.1.1.5
   2-Acyl-sn-glycero-3-phosphoglycerol (n-C16:0) + H2O => Glycerophosphoglycerol + H+ + Hexadecanoate (n-C16:0)  (cytosol)
   Genes: K13_RS0103150

160. Lysophospholipase L2 (2-acylglycerophosphoglycerol, n-C16:1) (LPLIPAL2G161), EC 3.1.1.5
   2-Acyl-sn-glycero-3-phosphoglycerol (n-C16:1) + H2O => Glycerophosphoglycerol + H+ + Hexadecenoate (n-C16:1)  (cytosol)
   Genes: K13_RS0103150

161. Lysophospholipase L2 (2-acylglycerophosphoglycerol, n-C18:0) (LPLIPAL2G180), EC 3.1.1.5
   2-Acyl-sn-glycero-3-phosphoglycerol (n-C18:0) + H2O => Glycerophosphoglycerol + H+ + octadecanoate (n-C18:0)  (cytosol)
   Genes: K13_RS0103150

162. Lysophospholipase L2 (2-acylglycerophosphoglycerol, n-C18:1) (LPLIPAL2G181), EC 3.1.1.5
   2-Acyl-sn-glycero-3-phosphoglycerol (n-C18:1) + H2O => Glycerophosphoglycerol + H+ + octadecenoate (n-C18:1)  (cytosol)
   Genes: K13_RS0103150